Sphingolipid metabolism in Gongylonema pulchrum

Class: Lipid metabolism. Proteins placed by automatic annotation (unreviewed entries).

Other members. Genes: GPUH_LOCUS16146 (A0A183E5A3)
